# Nitrogen metabolism - Flammeovirga sp. MY04
KEGG pathway flm00910
Organism: Flammeovirga sp. MY04 (Prokaryotes > Bacteria > Bacteroidota > Flammeovirga)
Genes are placed on KEGG's reference pathway by orthology. The organism may not use every step.
Class: Metabolism > Energy metabolism

The biological process of the nitrogen cycle is a complex interplay among different microorganisms catalyzing different reactions, where nitrogen is found in various oxidation states ranging from +5 in nitrate to -3 in ammonia. The core nitrogen cycle involves four reduction pathways and two oxidation pathways. Nitrogen fixation is the process of reducing atmospheric molecular nitrogen to ammonia, a biologically useful reduced form incorporated into amino acids and other vital compounds. The ability of fixing atmospheric nitrogen by the nitrogenase enzyme complex is present in restricted prokaryotes (diazotrophs). The other reduction pathways are assimilatory nitrate reduction and dissimilatory nitrate reduction both for conversion to ammonia, and denitrification. Denitrification is a respiration in which nitrate or nitrite is reduced as a terminal electron acceptor under low oxygen or anoxic conditions, producing gaseous nitrogen compounds (N2, NO and N2O) to the atmosphere. The two oxidation pathways are nitrification and anaerobic ammonium oxidation (anammox). Nitrification is the oxidation of ammonia (NH3) with oxygen into nitrite followed by the oxidation of nitrite into nitrate. The first step is performed by ammonia-oxidizing microorganisms (e.g., Nitrosomonas and Nitrosococcus) and the second step by nitrite-oxidizing microorganisms (e.g., Nitrobacter). Anammox is a biochemical process of oxidizing ammonium (NH4+) into dinitrogen gas (N2) using nitrite as an electron acceptor. It occurs in the anammoxosome, a membrane bound compartment inside the cytoplasm, of anammox bacteria (e.g., Planctomycetes).

Dissimilatory nitrate reduction, nitrate => ammonia (module M00530, partly present)
(1) Nitrate => Nitrite. Nitrite + Acceptor + H2O <=> Nitrate + Reduced acceptor (R00798, EC 1.7.99.-). Catalysed by nitrate reductase (cytochrome): MY04_1740. Alternatively: 2 Ferrocytochrome + Nitrate <=> 2 Ferricytochrome + Nitrite + H2O (R03071, EC 1.9.6.1). Catalysed by nitrate reductase (cytochrome): MY04_1740.
(2) Nitrite => Ammonia. Ammonia + 3 NAD+ + 2 H2O <=> Nitrite + 3 NADH + 3 H+ (R00787, EC 1.7.1.15). Catalysed by nitrite reductase (NADH) large subunit: nirB (MY04_1716); nitrite reductase (NADH) small subunit: nirD (MY04_1717). Alternatively: Ammonia + 2 H2O + 6 Ferricytochrome c <=> Nitrite + 6 Ferrocytochrome c + 6 H+ (R05712, EC 1.7.2.2). Catalysed by nitrite reductase (cytochrome c-552): nrfA (MY04_5346); cytochrome c nitrite reductase small subunit: nrfH (MY04_5345).

Further reactions
  Nitrate => Nitrite. Nitrite + H2O + 2 Oxidized ferredoxin <=> Nitrate + 2 Reduced ferredoxin (R00791, EC 1.7.7.2). Catalysed by ferredoxin-nitrate reductase: MY04_1724.
  Ammonia => L-Glutamine. ATP + L-Glutamate + Ammonia <=> ADP + Orthophosphate + L-Glutamine (R00253, EC 6.3.1.2). Catalysed by glutamine synthetase: MY04_0430, MY04_1559, MY04_4003.
  L-Glutamate <=> Ammonia. L-Glutamate + NAD+ + H2O <=> 2-Oxoglutarate + Ammonia + NADH + H+ (R00243, EC 1.4.1.3). Catalysed by glutamate dehydrogenase (NAD(P)+): MY04_2427.
  L-Glutamate <=> Ammonia. L-Glutamate + NADP+ + H2O <=> 2-Oxoglutarate + Ammonia + NADPH + H+ (R00248, EC 1.4.1.13, 1.4.1.3, 1.4.1.4). Catalysed by glutamate dehydrogenase (NAD(P)+): MY04_2427; glutamate dehydrogenase (NADP+): gdhA (MY04_1838); glutamate synthase (NADPH) large chain: gltB (MY04_1604); glutamate synthase (NADPH) small chain: MY04_1603.
  L-Glutamine => L-Glutamate. 2 L-Glutamate + NADP+ <=> L-Glutamine + 2-Oxoglutarate + NADPH + H+ (R00114, EC 1.4.1.13). Catalysed by glutamate synthase (NADPH) large chain: gltB; glutamate synthase (NADPH) small chain: MY04_1603.
  CO2 => HCO3-. HCO3- + H+ <=> CO2 + H2O (R10092, EC 4.2.1.1). Catalysed by carbonic anhydrase: MY04_2908; carbonic anhydrase: MY04_1291.
  2-Nitropropane => Nitrite. Ethylnitronate + Oxygen + Reduced FMN <=> Acetaldehyde + Nitrite + FMN + H2O (R00025, EC 1.13.12.16). Catalysed by nitronate monooxygenase: MY04_2459.

Other genes on the map
  MY04_2159: MFS transporter [K02575]
  MY04_1891: ABC transporter substrate-binding protein [K15576]
  MY04_1890: ABC transporter permease subunit [K15577]
  MY04_1889: ABC transporter ATP-binding protein [K15578; EC 7.3.2.4]
  MY04_1888: ABC transporter ATP-binding protein [K15579]
